Organism: Silvibacterium bohemicum. Proteins placed by automatic annotation (unreviewed entries).

Sub-pathway: L-seryl-tRNA(Sec) from L-serine and tRNA(Sec)
Step 1 of 1: serine--tRNA ligase (EC 6.1.1.11). Genes: serS (HNQ77_000176, A0A841JUY6)
  tRNA(Sec) + L-serine + ATP = L-seryl-tRNA(Sec) + AMP + diphosphate + H(+) [RHEA:42580]
  tRNA(Ser) + L-serine + ATP = L-seryl-tRNA(Ser) + AMP + diphosphate + H(+) [RHEA:12292]

Sub-pathway: selenocysteinyl-tRNA(Sec) from L-seryl-tRNA(Sec) (bacterial route)
Step 1 of 1: L-seryl-tRNA(Sec) selenium transferase (EC 2.9.1.1). Genes: selA (HNQ77_001084, A0A841JPR9)
  L-seryl-tRNA(Sec) + selenophosphate + H(+) = L-selenocysteinyl-tRNA(Sec) + phosphate [RHEA:22728]

Pathway: selenocysteinyl-tRNA(Sec) biosynthesis (aminoacyl-trna biosynthesis) in Silvibacterium bohemicum.
